One subsystem of EMBL GEMs Cellulomonas bogoriensis 69B4 DSM 16987, a genome-scale metabolic model of Cellulomonas bogoriensis 69B4 DSM 16987: 3 reactions and 2 genes.
The model file names no subsystems; reactions are grouped by the subsystem or pathway that their identifiers have in BiGG, VMH, KEGG or MetaCyc, so a group may be only a fragment of its pathway.

- ATP + Coenzyme A + Hexadecanoate (n-C16:0) -> AMP + Palmitoyl-CoA (n-C16:0CoA) + Diphosphate in the cytosol. Fatty acid  CoA ligase  hexadecanoate (EC 6.2.1.3), encoded by WP_035059806.1 or WP_052105171.1.
- ATP + Coenzyme A + Hexadecenoate (n-C16:1) -> AMP + Hexadecenoyl-CoA (n-C16:1CoA) + Diphosphate in the cytosol. Fatty acid  CoA ligase  hexadecenoate, encoded by WP_052105171.1.
- ATP + Coenzyme A + Octadecenoate (n-C18:1) -> AMP + Octadecenoyl-CoA (n-C18:1CoA) + Diphosphate in the cytosol. Fatty acid  CoA ligase  octadecenoate, encoded by WP_052105171.1.

Subsystem: Fatty acid activation